A KEGG organism pathway
Organism: Trueperella bialowiezensis (Prokaryotes > Bacteria > Actinomycetota > Trueperella)
Genes are placed on KEGG's reference pathway by orthology. The organism may not use every step.

Reactions
Phosphonoacetaldehyde => Acetaldehyde. Phosphonoacetaldehyde + H2O <=> Acetaldehyde + Orthophosphate (R00747, EC 3.11.1.1). Catalysed by phosphonoacetaldehyde hydrolase: phnX (NCTC13354_01320).
2-Aminoethylphosphonate => Phosphonoacetaldehyde. 2-Aminoethylphosphonate + Pyruvate <=> Phosphonoacetaldehyde + L-Alanine (R04152, EC 2.6.1.37). Catalysed by 2-aminoethylphosphonate-pyruvate transaminase: phnW (NCTC13354_01319).

The pathway described above: Phosphonate and phosphinate metabolism - Trueperella bialowiezensis
KEGG pathway tbw00440
Class: Metabolism > Metabolism of other amino acids

Natural products containing carbon-phosphorous bonds, so-called C-P compounds, are derivatives of phosphonate and phosphinate with substitution of alkyl group for hydrogen of phosphorus-hydrogen bonds. C-P compounds have been found in many organisms, but only protists and bacteria, mostly Actinobacteria, have biosynthetic capacity. A common reaction in the biosynthetic pathway is C-P bond forming reaction from phosphoenolpyruvate (PEP) to phosphonopyruvate (PnPy) catalyzed by PEP phosphomutase. 2-Aminoethylphosphonate (AEP) is the most abundant C-P compound in the natural world. AEP derivatives include phosphonoprotein, phosphonoglycan, and phosphonolipid. Other known C-P compounds are bioactive substances used in medicine (antibiotics) and agriculture (herbicide) such as fosfomycin, FR-33289, rhizocticin, and bialaphos.
